Glycolysis in Shimwellia blattae DSM 4481 = NBRC 105725

Class: Carbohydrate degradation. Proteins placed by automatic annotation (unreviewed entries).

Sub-pathway: D-glyceraldehyde 3-phosphate and glycerone phosphate from D-glucose
Step 2 of 4: glucose-6-phosphate isomerase (EC 5.3.1.9). Genes: pgi (EBL_c36830, I2BDY0)
  alpha-D-glucose 6-phosphate = beta-D-fructose 6-phosphate [RHEA:11816]
Step 3 of 4: 6-phosphofructokinase (EC 2.7.1.11). Genes: pfkA (EBL_c38780, I2BEF2)
  beta-D-fructose 6-phosphate + ATP = beta-D-fructose 1,6-bisphosphate + ADP + H(+) [RHEA:16109]
Step 4 of 4: fructose-bisphosphate aldolase (EC 4.1.2.13). Genes: EBL_c06010 (I2B5C2)
  beta-D-fructose 1,6-bisphosphate = D-glyceraldehyde 3-phosphate + dihydroxyacetone phosphate [RHEA:14729]

Sub-pathway: D-glyceraldehyde 3-phosphate from glycerone phosphate
Step 1 of 1: triose-phosphate isomerase (EC 5.3.1.1). Genes: tpiA (EBL_c38720, I2BEE6)
  D-glyceraldehyde 3-phosphate = dihydroxyacetone phosphate [RHEA:18585]

Sub-pathway: pyruvate from D-glyceraldehyde 3-phosphate
Step 2 of 5: phosphoglycerate kinase (EC 2.7.2.3). Genes: pgk (EBL_c06000, I2B5C1)
  (2R)-3-phosphoglycerate + ATP = (2R)-3-phospho-glyceroyl phosphate + ADP [RHEA:14801]
Step 3 of 5: phosphoglycerate mutase (2,3-diphosphoglycerate-dependent) (EC 5.4.2.11); phosphoglycerate mutase (2,3-diphosphoglycerate-independent) (EC 5.4.2.12). Genes: gpmA (EBL_c26430, I2BB25), gpmB (EBL_c33520, I2BD11), gpmI (EBL_c38890, I2BEG3)
  (2R)-2-phosphoglycerate = (2R)-3-phosphoglycerate [RHEA:15901]
Step 4 of 5: phosphopyruvate hydratase (EC 4.2.1.11). Genes: eno (EBL_c08460, I2B612)
  (2R)-2-phosphoglycerate = phosphoenolpyruvate + H2O [RHEA:10164]
Step 5 of 5: pyruvate kinase (EC 2.7.1.40). Genes: EBL_c16820 (I2B8C2), EBL_c23150 (I2BA50)
  pyruvate + ATP = phosphoenolpyruvate + ADP + H(+) [RHEA:18157]
